# Flagellar assembly - Nocardioides coralli
KEGG pathway ncq02040
Organism: Nocardioides coralli (Prokaryotes > Bacteria > Actinomycetota > Nocardioides)
Projected from a reference pathway through KEGG orthologs, so not all of it need apply to this organism.
Class: Cellular Processes > Cell motility

[Genes]
K6T13_09540: flagellar basal body-associated FliL family protein [K02415]
K6T13_10220: RNA polymerase sigma factor [K03086]
K6T13_10265: sigma-70 family RNA polymerase sigma factor [K03086]
